D-Glutamine and D-glutamate metabolism in unclassified Ruminiclostridium (metagenomic species pangenome msp_0252)
Subsystem of Gut microbiome atlas model msp_0252, a genome-scale metabolic model of unclassified Ruminiclostridium (metagenomic species pangenome msp_0252). It holds 3 reactions.
The model file names no subsystems; reactions are grouped by the subsystem or pathway that their identifiers have in BiGG, VMH, KEGG or MetaCyc, so a group may be only a fragment of its pathway.

reaction | equation | compartment | EC | gene rule | PMID
L-Glutamate racemase | L-Glutamate <-> D-Glutamate | cytosol | 5.1.1.3 | - | -
UDP-N-acetylmuramoyl-L-alanine:D-glutamate ligase(ADP-forming) | ATP + D-Glutamate + UDP-N-acetylmuramoyl-L-alanine -> ADP + Phosphate + H+ + UDP-N-acetylmuramoyl-L-alanyl-D-glutamate | cytosol | 6.3.2.9 | - | -
UDP-N-acetylmuramate:L-alanine ligase (ADP-forming) | ATP + L-Alanine + UDP-MurNAc -> ADP + Phosphate + H+ + UDP-N-acetylmuramoyl-L-alanine | cytosol | 6.3.2.8 | - | -